# Phytohormone action > jasmonic acid > conjugation and degradation

Organism: Avicennia marina
Source: MapMan bin assignment (PLAZA 5.0)

Phytohormone action > jasmonic acid > conjugation and degradation > jasmonoyl-amino acid synthetase (JAR1) (5):
- MSTRG.4818
- MSTRG.28246
- MSTRG.17324
- MSTRG.20887
- MSTRG.6520

Phytohormone action > jasmonic acid > conjugation and degradation > jasmonoyl-amino acid carboxylase (9):
- MSTRG.10362
- MSTRG.12364
- MSTRG.17713
- MSTRG.18745
- MSTRG.19246
- MSTRG.21052
- MSTRG.26644
- MSTRG.5824
- MSTRG.5825

Phytohormone action > jasmonic acid > conjugation and degradation > jasmonoyl-amino acid hydroxylase (2):
MSTRG.4599, MSTRG.9325

Identifier: 11.7.3
Parent bin: Phytohormone action > jasmonic acid
Child terms with annotated genes: Phytohormone action > jasmonic acid > conjugation and degradation > jasmonoyl-amino acid synthetase (JAR1) (5); Phytohormone action > jasmonic acid > conjugation and degradation > jasmonoyl-amino acid carboxylase (9); Phytohormone action > jasmonic acid > conjugation and degradation > jasmonoyl-amino acid hydroxylase (2)
